L-proline biosynthesis in Tenacibaculum singaporense

Class: Amino-acid biosynthesis. Proteins placed by automatic annotation (unreviewed entries).

Sub-pathway: L-proline from L-glutamate 5-semialdehyde
Step 1 of 1: pyrroline-5-carboxylate reductase (EC 1.5.1.2). Genes: proC (D6T69_11155, A0A3Q8RS85)
  L-proline + NAD(+) = (S)-1-pyrroline-5-carboxylate + NADH + 2 H(+) [RHEA:14105]
  L-proline + NADP(+) = (S)-1-pyrroline-5-carboxylate + NADPH + 2 H(+) [RHEA:14109]

Not placed at a step:
Other members. Genes: rocD (D6T69_07970, A0A3S8R6R0)
